Pathway: Pantothenate and CoA biosynthesis - Azospirillum thiophilum
KEGG pathway ati00770
Organism: Azospirillum thiophilum (Prokaryotes > Bacteria > Alphaproteobacteria > Azospirillum)
The steps and any description are KEGG's general ones. This genome's genes are matched to them by orthology.
Class: Metabolism > Metabolism of cofactors and vitamins

[Pantothenate biosynthesis, valine/L-aspartate => pantothenate (module M00119, complete in this genome)]
1. L-Valine <=> 3-Methyl-2-oxobutanoic acid. L-Valine + 2-Oxoglutarate <=> 3-Methyl-2-oxobutanoic acid + L-Glutamate (R01214, EC 2.6.1.42). Catalysed by branched-chain amino acid aminotransferase: AL072_05235, AL072_14685.
2. 3-Methyl-2-oxobutanoic acid => 2-Dehydropantoate. 5,10-Methylenetetrahydrofolate + 3-Methyl-2-oxobutanoic acid + H2O <=> Tetrahydrofolate + 2-Dehydropantoate (R01226, EC 2.1.2.11). Catalysed by 3-methyl-2-oxobutanoate hydroxymethyltransferase: AL072_14005.
3. 2-Dehydropantoate <=> (R)-Pantoate. (R)-Pantoate + NADP+ <=> 2-Dehydropantoate + NADPH + H+ (R02472, EC 1.1.1.169). Catalysed by 2-dehydropantoate 2-reductase: AL072_15175, AL072_20845, AL072_22070, AL072_30285.
4. New starting compound: L-Aspartate => beta-Alanine. L-Aspartate <=> beta-Alanine + CO2 (R00489, EC 4.1.1.11). Catalysed by aspartate 1-decarboxylase: AL072_22180.
5. (R)-Pantoate + beta-Alanine => Pantothenate. ATP + (R)-Pantoate + beta-Alanine <=> AMP + Diphosphate + Pantothenate (R02473, EC 6.3.2.1). Catalysed by pantoate--beta-alanine ligase: AL072_22705.

[Coenzyme A biosynthesis, pantothenate => CoA (module M00120, complete in this genome)]
1. Pantothenate => D-4'-Phosphopantothenate. ATP + Pantothenate <=> ADP + D-4'-Phosphopantothenate (R03018, EC 2.7.1.33). Catalysed by type III pantothenate kinase: AL072_08260.
2. D-4'-Phosphopantothenate => (R)-4'-Phosphopantothenoyl-L-cysteine. CTP + D-4'-Phosphopantothenate + L-Cysteine <=> CMP + Diphosphate + (R)-4'-Phosphopantothenoyl-L-cysteine (R04231, EC 6.3.2.5). Catalysed by phosphopantothenoylcysteine decarboxylase / phosphopantothenate---cysteine ligase: AL072_04115.
3. (R)-4'-Phosphopantothenoyl-L-cysteine => Pantetheine 4'-phosphate. (R)-4'-Phosphopantothenoyl-L-cysteine <=> Pantetheine 4'-phosphate + CO2 (R03269, EC 4.1.1.36). Catalysed by phosphopantothenoylcysteine decarboxylase / phosphopantothenate---cysteine ligase: AL072_04115.
4. Pantetheine 4'-phosphate <=> Dephospho-CoA. ATP + Pantetheine 4'-phosphate <=> Diphosphate + Dephospho-CoA (R03035, EC 2.7.7.3). Catalysed by pantetheine-phosphate adenylyltransferase: AL072_12815.
5. Dephospho-CoA => CoA. ATP + Dephospho-CoA <=> ADP + CoA (R00130, EC 2.7.1.24). Catalysed by dephospho-CoA kinase: AL072_04535.

[Pyrimidine degradation, uracil => beta-alanine, thymine => 3-aminoisobutanoate (module M00046, complete in this genome)]
1. Uracil <=> 5,6-Dihydrouracil. 5,6-Dihydrouracil + NAD+ <=> Uracil + NADH + H+ (R00977, EC 1.3.1.1). Catalysed by dihydropyrimidine dehydrogenase (NAD+) subunit PreT: AL072_24820; dihydropyrimidine dehydrogenase (NAD+) subunit PreA: AL072_24815.
2. 5,6-Dihydrouracil => 3-Ureidopropionate. 5,6-Dihydrouracil + H2O <=> 3-Ureidopropionate (R02269, EC 3.5.2.2). Catalysed by dihydropyrimidinase: AL072_16885, AL072_24800, AL072_27295.
3. 3-Ureidopropionate => beta-Alanine. 3-Ureidopropionate + H2O <=> beta-Alanine + CO2 + Ammonia (R00905, EC 3.5.1.6). Catalysed by beta-ureidopropionase / N-carbamoyl-L-amino-acid hydrolase: AL072_15170, AL072_24810.
4. New starting compound: Thymine => (R)-5,6-Dihydrothymine. (R)-5,6-Dihydrothymine + NAD+ <=> Thymine + NADH + H+ (R11026, EC 1.3.1.1). Catalysed by dihydropyrimidine dehydrogenase (NAD+) subunit PreT: AL072_24820; dihydropyrimidine dehydrogenase (NAD+) subunit PreA: AL072_24815.
5. (R)-5,6-Dihydrothymine => (R)-3-Ureidoisobutyrate. (R)-5,6-Dihydrothymine + H2O <=> (R)-3-Ureidoisobutyrate (R03055, EC 3.5.2.2). Catalysed by dihydropyrimidinase: AL072_16885, AL072_24800, AL072_27295.
6. (R)-3-Ureidoisobutyrate => (R)-3-Amino-2-methylpropanoate. (R)-3-Ureidoisobutyrate + H2O <=> (R)-3-Amino-2-methylpropanoate + CO2 + Ammonia (R04666, EC 3.5.1.6). Catalysed by beta-ureidopropionase / N-carbamoyl-L-amino-acid hydrolase: AL072_15170, AL072_24810.

[Further reactions]
3-Aminopropanal => beta-Alanine. 3-Aminopropanal + NAD+ + H2O <=> beta-Alanine + NADH + H+ (R00904, EC 1.2.1.3). Catalysed by aldehyde dehydrogenase (NAD+): AL072_27450, AL072_30455.
Pantetheine 4'-phosphate <=> Dephospho-CoA. Dephospho-CoA + H2O <=> Pantetheine 4'-phosphate + AMP (R03036, EC 3.6.1.9). Catalysed by nucleoside triphosphate diphosphatase: AL072_27165.
CoA + Apo-[acyl-carrier protein] => Acyl-carrier protein + Adenosine 3',5'-bisphosphate. CoA + Apo-[acyl-carrier protein] <=> Adenosine 3',5'-bisphosphate + Acyl-carrier protein (R01625, EC 2.7.8.7, 2.7.8.-). Catalysed by holo-[acyl-carrier protein] synthase: AL072_10270; 4'-phosphopantetheinyl transferase: AL072_24205.
Pyruvate => (S)-2-Acetolactate. (S)-2-Acetolactate + CO2 <=> 2 Pyruvate (R00226, EC 2.2.1.6). Catalysed by acetolactate synthase I/II/III large subunit: AL072_08045, AL072_14440; acetolactate synthase I/III small subunit: AL072_08050.
(S)-2-Acetolactate => (R)-2,3-Dihydroxy-3-methylbutanoate. (R)-2,3-Dihydroxy-3-methylbutanoate + NADP+ <=> (S)-2-Acetolactate + NADPH + H+ (R04439, EC 1.1.1.86). Catalysed by ketol-acid reductoisomerase: AL072_08055.
(R)-2,3-Dihydroxy-3-methylbutanoate => 3-Methyl-2-oxobutanoic acid. (R)-2,3-Dihydroxy-3-methylbutanoate <=> 3-Methyl-2-oxobutanoic acid + H2O (R04441, EC 4.2.1.9). Catalysed by dihydroxy-acid dehydratase: AL072_23445.
Pantetheine => Pantetheine 4'-phosphate. ATP + Pantetheine <=> ADP + Pantetheine 4'-phosphate (R02971, EC 2.7.1.33). Catalysed by type III pantothenate kinase: AL072_08260.
N-((R)-Pantothenoyl)-L-cysteine => (R)-4'-Phosphopantothenoyl-L-cysteine. ATP + N-((R)-Pantothenoyl)-L-cysteine <=> ADP + (R)-4'-Phosphopantothenoyl-L-cysteine (R04391, EC 2.7.1.33). Catalysed by type III pantothenate kinase: AL072_08260.

[Modules complete in this genome]
Valine/isoleucine biosynthesis, pyruvate => valine / 2-oxobutanoate => isoleucine (M00019)
Pyrimidine degradation, uracil => beta-alanine, thymine => 3-aminoisobutanoate (M00046)
Pantothenate biosynthesis, valine/L-aspartate => pantothenate (M00119)
Coenzyme A biosynthesis, pantothenate => CoA (M00120)
